A KEGG organism pathway
Organism: Pseudomonas anuradhapurensis (Prokaryotes > Bacteria > other Gammaproteobacteria > Pseudomonas)
The steps and any description are KEGG's general ones. This genome's genes are matched to them by orthology.

## Reaction sequence 1
1) Pantothenate => D-4'-Phosphopantothenate. ATP + Pantothenate <=> ADP + D-4'-Phosphopantothenate (R03018, EC 2.7.1.33). Catalysed by type III pantothenate kinase: HU763_002150.
2) D-4'-Phosphopantothenate => (R)-4'-Phosphopantothenoyl-L-cysteine. CTP + D-4'-Phosphopantothenate + L-Cysteine <=> CMP + Diphosphate + (R)-4'-Phosphopantothenoyl-L-cysteine (R04231, EC 6.3.2.5). Catalysed by phosphopantothenoylcysteine decarboxylase / phosphopantothenate---cysteine ligase: coaBC (HU763_024010).
3) (R)-4'-Phosphopantothenoyl-L-cysteine => Pantetheine 4'-phosphate. (R)-4'-Phosphopantothenoyl-L-cysteine <=> Pantetheine 4'-phosphate + CO2 (R03269, EC 4.1.1.36). Catalysed by phosphopantothenoylcysteine decarboxylase / phosphopantothenate---cysteine ligase: coaBC.
4) Pantetheine 4'-phosphate <=> Dephospho-CoA. ATP + Pantetheine 4'-phosphate <=> Diphosphate + Dephospho-CoA (R03035, EC 2.7.7.3). Catalysed by pantetheine-phosphate adenylyltransferase: coaD (HU763_023140).
5) Dephospho-CoA => CoA. ATP + Dephospho-CoA <=> ADP + CoA (R00130, EC 2.7.1.24). Catalysed by dephospho-CoA kinase: coaE (HU763_003350).

## Reaction sequence 2
1) Uracil <=> 5,6-Dihydrouracil. 5,6-Dihydrouracil + NAD+ <=> Uracil + NADH + H+ (R00977, EC 1.3.1.1). Catalysed by dihydropyrimidine dehydrogenase (NAD+) subunit PreT: HU763_015520; dihydropyrimidine dehydrogenase (NAD+) subunit PreA: preA (HU763_015525).
2) 5,6-Dihydrouracil => 3-Ureidopropionate. 5,6-Dihydrouracil + H2O <=> 3-Ureidopropionate (R02269, EC 3.5.2.2). Catalysed by dihydropyrimidinase: hydA (HU763_015515).
3) 3-Ureidopropionate => beta-Alanine. 3-Ureidopropionate + H2O <=> beta-Alanine + CO2 + Ammonia (R00905, EC 3.5.1.6). Catalysed by beta-ureidopropionase / N-carbamoyl-L-amino-acid hydrolase: HU763_003250, HU763_015505.
4) New starting compound: Thymine => (R)-5,6-Dihydrothymine. (R)-5,6-Dihydrothymine + NAD+ <=> Thymine + NADH + H+ (R11026, EC 1.3.1.1). Catalysed by dihydropyrimidine dehydrogenase (NAD+) subunit PreT: HU763_015520; dihydropyrimidine dehydrogenase (NAD+) subunit PreA: preA.
5) (R)-5,6-Dihydrothymine => (R)-3-Ureidoisobutyrate. (R)-5,6-Dihydrothymine + H2O <=> (R)-3-Ureidoisobutyrate (R03055, EC 3.5.2.2). Catalysed by dihydropyrimidinase: hydA.
6) (R)-3-Ureidoisobutyrate => (R)-3-Amino-2-methylpropanoate. (R)-3-Ureidoisobutyrate + H2O <=> (R)-3-Amino-2-methylpropanoate + CO2 + Ammonia (R04666, EC 3.5.1.6). Catalysed by beta-ureidopropionase / N-carbamoyl-L-amino-acid hydrolase: HU763_003250, HU763_015505.

## Reaction sequence 3 (genes listed for only part of it)
1) L-Valine <=> 3-Methyl-2-oxobutanoic acid. L-Valine + 2-Oxoglutarate <=> 3-Methyl-2-oxobutanoic acid + L-Glutamate (R01214, EC 2.6.1.42). Catalysed by branched-chain amino acid aminotransferase: HU763_013130.
2) 3-Methyl-2-oxobutanoic acid => 2-Dehydropantoate. 5,10-Methylenetetrahydrofolate + 3-Methyl-2-oxobutanoic acid + H2O <=> Tetrahydrofolate + 2-Dehydropantoate (R01226, EC 2.1.2.11). Catalysed by 3-methyl-2-oxobutanoate hydroxymethyltransferase: panB (HU763_000895), panB (HU763_020995).
3) 2-Dehydropantoate <=> (R)-Pantoate. (R)-Pantoate + NADP+ <=> 2-Dehydropantoate + NADPH + H+ (R02472, EC 1.1.1.169). Catalysed by 2-dehydropantoate 2-reductase: HU763_009530, HU763_014200, HU763_020000.
4) New starting compound: L-Aspartate => beta-Alanine. Reaction R00489. No gene is listed for this step.
5) (R)-Pantoate + beta-Alanine => Pantothenate. ATP + (R)-Pantoate + beta-Alanine <=> AMP + Diphosphate + Pantothenate (R02473, EC 6.3.2.1). Catalysed by pantoate--beta-alanine ligase: panC (HU763_021000).

## Further reactions
* Pantetheine 4'-phosphate <=> Dephospho-CoA. Dephospho-CoA + H2O <=> Pantetheine 4'-phosphate + AMP (R03036, EC 3.6.1.9). Catalysed by nucleoside triphosphate diphosphatase: mazG (HU763_006230).
* Acyl-carrier protein => Pantetheine 4'-phosphate + Apo-[acyl-carrier protein]. Acyl-carrier protein + H2O <=> Pantetheine 4'-phosphate + Apo-[acyl-carrier protein] (R01623, EC 3.1.4.14). Catalysed by acyl carrier protein phosphodiesterase: HU763_019840.
* Pyruvate => (S)-2-Acetolactate. (S)-2-Acetolactate + CO2 <=> 2 Pyruvate (R00226, EC 2.2.1.6). Catalysed by acetolactate synthase I/II/III large subunit: HU763_012710, HU763_018740, HU763_019600, HU763_020910; acetolactate synthase I/III small subunit: ilvN (HU763_020905).
* (S)-2-Acetolactate => (R)-2,3-Dihydroxy-3-methylbutanoate. (R)-2,3-Dihydroxy-3-methylbutanoate + NADP+ <=> (S)-2-Acetolactate + NADPH + H+ (R04439, EC 1.1.1.86). Catalysed by ketol-acid reductoisomerase: ilvC (HU763_020900).
* (R)-2,3-Dihydroxy-3-methylbutanoate => 3-Methyl-2-oxobutanoic acid. (R)-2,3-Dihydroxy-3-methylbutanoate <=> 3-Methyl-2-oxobutanoic acid + H2O (R04441, EC 4.2.1.9). Catalysed by dihydroxy-acid dehydratase: ilvD (HU763_023175).
* Pantetheine => Pantetheine 4'-phosphate. ATP + Pantetheine <=> ADP + Pantetheine 4'-phosphate (R02971, EC 2.7.1.33). Catalysed by type III pantothenate kinase: HU763_002150.
* N-((R)-Pantothenoyl)-L-cysteine => (R)-4'-Phosphopantothenoyl-L-cysteine. ATP + N-((R)-Pantothenoyl)-L-cysteine <=> ADP + (R)-4'-Phosphopantothenoyl-L-cysteine (R04391, EC 2.7.1.33). Catalysed by type III pantothenate kinase: HU763_002150.

This pathway is Pantothenate and CoA biosynthesis - Pseudomonas anuradhapurensis.
KEGG pathway panh00770
Class: Metabolism > Metabolism of cofactors and vitamins

## Modules complete in this genome
* Valine/isoleucine biosynthesis, pyruvate => valine / 2-oxobutanoate => isoleucine (M00019)
* Pyrimidine degradation, uracil => beta-alanine, thymine => 3-aminoisobutanoate (M00046)
* Coenzyme A biosynthesis, pantothenate => CoA (M00120)
